Organism: Pseudovibrio exalbescens. Proteins placed by automatic annotation (unreviewed entries).

Sub-pathway: 1-deoxy-D-xylulose 5-phosphate from D-glyceraldehyde 3-phosphate and pyruvate
Step 1 of 1: 1-deoxy-D-xylulose-5-phosphate synthase (EC 2.2.1.7). Genes: dxs (A3843_18140, A0A1U7JCY0)
  D-glyceraldehyde 3-phosphate + pyruvate + H(+) = 1-deoxy-D-xylulose 5-phosphate + CO2 [RHEA:12605]

Pathway: 1-deoxy-D-xylulose 5-phosphate biosynthesis (metabolic intermediate biosynthesis) in Pseudovibrio exalbescens.
